Pentose and glucuronate interconversions in Bacteroides nordii ERR2221135
Subsystem of AGORA2 Bacteroides nordii ERR2221135, a genome-scale metabolic model of Bacteroides nordii ERR2221135, version 2.01. It holds 10 reactions and 10 genes.

- D-ribulose 5-phosphate(2-) <=> D-Arabinose 5-phosphate in the cytosol. arabinose-5-phosphate isomerase (EC 5.3.1.13), encoded by ERR2221135.contigs.RAST.CDS.1201. MetaNetX MNXR300.
- D-Altronate => 2-Dehydro-3-deoxy-D-gluconate + H2O in the cytosol. altronate hydrolase (EC 4.2.1.7), encoded by ERR2221135.contigs.RAST.CDS.1789. MetaNetX MNXR686.
- 2-Dehydro-3-deoxy-D-gluconate + ATP => 2-Dehydro-3-deoxy-D-gluconate 6-phosphate + ADP + H+ in the cytosol. 2-dehydro-3-deoxygluconokinase (EC 2.7.1.178, 2.7.1.45), encoded by ERR2221135.contigs.RAST.CDS.2005 or ERR2221135.contigs.RAST.CDS.1791.
- D-glucuronate <=> D-Fructuronate in the cytosol. glucuronate isomerase (D-glucuronate) (EC 5.3.1.12), encoded by ERR2221135.contigs.RAST.CDS.3107. MetaNetX MNXR2849.
- D-Mannonate + NAD+ <=> D-Fructuronate + H+ + NADH in the cytosol. Mannonate oxidoreductase (EC 1.1.1.57), encoded by ERR2221135.contigs.RAST.CDS.3782. MetaNetX MNXR3421.
- D-Galacturonate <=> D-Tagaturonate in the cytosol. glucuronate isomerase (D-galacturonate) (EC 5.3.1.12), encoded by ERR2221135.contigs.RAST.CDS.3107. MetaNetX MNXR84894.
- D-Altronate + NAD+ <=> H+ + NADH + D-Tagaturonate in the cytosol. tagaturonate reductase (EC 1.1.1.58), encoded by ERR2221135.contigs.RAST.CDS.3109. MetaNetX MNXR4977.
- D-Mannonate => 2-Dehydro-3-deoxy-D-gluconate + H2O in the cytosol. D-mannonate hydrolyase (EC 4.2.1.8), encoded by ERR2221135.contigs.RAST.CDS.3781. MetaNetX MNXR3617.
- ATP + L-xylulose <=> ADP + H+ + L-Xylulose 1-phosphate in the cytosol. Rhamnulokinase (EC 2.7.1.5), encoded by ERR2221135.contigs.RAST.CDS.3427. MetaNetX MNXR73818.
- aldehydo-D-xylose <=> D-xylulose in the cytosol. xylose isomerase (EC 5.3.1.5), encoded by ERR2221135.contigs.RAST.CDS.4275. MetaNetX MNXR93714.

Genes: ERR2221135.contigs.RAST.CDS.1201, ERR2221135.contigs.RAST.CDS.1789, ERR2221135.contigs.RAST.CDS.2005, ERR2221135.contigs.RAST.CDS.1791, ERR2221135.contigs.RAST.CDS.3107, ERR2221135.contigs.RAST.CDS.3782, ERR2221135.contigs.RAST.CDS.3781, ERR2221135.contigs.RAST.CDS.3427, ERR2221135.contigs.RAST.CDS.3109, ERR2221135.contigs.RAST.CDS.4275